EMBL GEMs Desulfovibrio ferrireducens DSM 16995: Histidine metabolism
Organism: Desulfovibrio ferrireducens DSM 16995
10 reactions and 12 genes.
The model file names no subsystems; reactions are grouped by the subsystem or pathway that their identifiers have in BiGG, VMH, KEGG or MetaCyc, so a group may be only a fragment of its pathway.

reaction | equation | compartment | EC | gene rule | PMID
ALLTAHr: Allantoate amidinohydrolase  reversible | Allantoate + H2O <-> (-)-Ureidoglycolate + Urea | cytosol | 3.5.3.4 | WP_092163071.1 | -
HISTP: Histidinol-phosphatase | H2O + L-Histidinol phosphate -> L-Histidinol + Phosphate | cytosol | 3.1.3.15 | WP_092159002.1 or WP_092161380.1 | -
HISTD: Histidinol dehydrogenase | H2O + L-Histidinol + 2 NAD+ -> 3 H+ + L-Histidine + 2 NADH | cytosol | 1.1.1.23 | WP_092161356.1 | -
PRPPS: Phosphoribosylpyrophosphate synthetase | ATP + Alpha-D-Ribose 5-phosphate <-> AMP + H+ + 5-Phospho-alpha-D-ribose 1-diphosphate | cytosol | 2.7.6.1 | WP_092159888.1 | -
ATPPRT: ATP phosphoribosyltransferase | ATP + 5-Phospho-alpha-D-ribose 1-diphosphate -> Diphosphate + 1-(5-Phosphoribosyl)-ATP | cytosol | 2.4.2.17 | WP_092158002.1 | -
PRATPP: Phosphoribosyl-ATP pyrophosphatase | H2O + 1-(5-Phosphoribosyl)-ATP -> H+ + Diphosphate + 1-(5-Phosphoribosyl)-AMP | cytosol | 3.6.1.31 | WP_092158000.1 | -
PRAMPC: Phosphoribosyl-AMP cyclohydrolase | H2O + 1-(5-Phosphoribosyl)-AMP -> 1-(5-Phosphoribosyl)-5-[(5-phosphoribosylamino)methylideneamino]imidazole-4-carboxamide | cytosol | 3.5.4.19 | WP_092158000.1 | -
PRMICI: 1-(5-phosphoribosyl)-5-[(5-phosphoribosylamino)methylideneamino)imidazole-4-carboxamide isomerase | 1-(5-Phosphoribosyl)-5-[(5-phosphoribosylamino)methylideneamino]imidazole-4-carboxamide <-> 5-[(5-phospho-1-deoxyribulos-1-ylamino)methylideneamino]-1-(5-phosphoribosyl)imidazole-4-carboxamide | cytosol | 5.3.1.16 | WP_092158998.1 | -
IG3PS: Imidazole-glycerol-3-phosphate synthase | L-Glutamine + 5-[(5-phospho-1-deoxyribulos-1-ylamino)methylideneamino]-1-(5-phosphoribosyl)imidazole-4-carboxamide -> 5-Amino-1-(5-Phospho-D-ribosyl)imidazole-4-carboxamide + D-erythro-1-(Imidazol-4-yl)glycerol 3-phosphate + L-Glutamate + H+ | cytosol | 4.1.3.- | WP_092158336.1 or WP_092160810.1 or WP_092160811.1 or (WP_092158338.1 and WP_092160810.1) or (WP_092160810.1 and WP_092160811.1) | -
IGPDH: Imidazoleglycerol-phosphate dehydratase | D-erythro-1-(Imidazol-4-yl)glycerol 3-phosphate -> H2O + 3-(Imidazol-4-yl)-2-oxopropyl phosphate | cytosol | 4.2.1.19 | WP_092159002.1 | -